Clusters of the STRING functional association network
Organism: Calidris pugnax

High-density lipoprotein particle, and Lactonohydrolase activity: ENSCPUP00000002153 (annotation not available); APOB (Apolipoprotein B); PLTP (Phospholipid transfer protein); ENSCPUP00000013139 (annotation not available); CETP (Cholesteryl ester transfer protein); LCAT (Lecithin-cholesterol acyltransferase); LIPC (Lipase C, hepatic type); APOA5 (Apolipoprotein A5); APOA4 (Apolipoprotein A4); APOA1 (Apolipoprotein A1); APOH (Apolipoprotein H)
Very-low-density lipoprotein particle remodeling, and Chylomicron: APOB (Apolipoprotein B); CETP (Cholesteryl ester transfer protein); LCAT (Lecithin-cholesterol acyltransferase); LIPC (Lipase C, hepatic type); APOA5 (Apolipoprotein A5); APOH (Apolipoprotein H)
Lipoprotein N-terminal Domain: LOC106886242 (Vitellogenin-1-like); LOC106886284 (Vitellogenin-2-like); LOC106887048 (Microsomal triglyceride transfer protein large subunit-like); ENSCPUP00000024891 (annotation not available); MTTP (Microsomal triglyceride transfer protein)
Mixed, incl. Yolk, and Retinol binding: LOC106891378 (Ovomucoid-like); PCNX4 (Pecanex 4); LOC106887340 (Ovalbumin-like); STRA6 (Stimulated by retinoic acid 6); PXDN (Peroxidasin); ALB (Albumin); LOC106885831 (Alpha-fetoprotein-like); LOC106895475 (Peroxidasin homolog); ENSCPUP00000013828 (annotation not available); LOC106889864 (Alpha-1-acid glycoprotein 1-like); TF (Transferrin); RBP7 (Retinol binding protein 7); RBP4 (Retinol binding protein 4); RBP1 (Retinol binding protein 1); PRXL2C (Peroxiredoxin like 2C); LOC106885081 (Transthyretin); LOC106885082 (Transthyretin-like)
Mixed, incl. Thyroid hormone, and Retinol binding: LOC106891378 (Ovomucoid-like); LOC106887340 (Ovalbumin-like); STRA6 (Stimulated by retinoic acid 6); ALB (Albumin); LOC106889864 (Alpha-1-acid glycoprotein 1-like); TF (Transferrin); RBP7 (Retinol binding protein 7); RBP4 (Retinol binding protein 4); RBP1 (Retinol binding protein 1); LOC106885081 (Transthyretin); LOC106885082 (Transthyretin-like)
Mixed, incl. Yolk, and IgE binding: LOC106891378 (Ovomucoid-like); LOC106887340 (Ovalbumin-like); ALB (Albumin); LOC106889864 (Alpha-1-acid glycoprotein 1-like); TF (Transferrin); LOC106885081 (Transthyretin)
Retinol binding, and Transthyretin: STRA6 (Stimulated by retinoic acid 6); RBP7 (Retinol binding protein 7); RBP4 (Retinol binding protein 4); RBP1 (Retinol binding protein 1); LOC106885082 (Transthyretin-like)
Animal haem peroxidase, and Maintenance of mitochondrion location: PXDN (Peroxidasin); LOC106885831 (Alpha-fetoprotein-like); LOC106895475 (Peroxidasin homolog); ENSCPUP00000013828 (annotation not available); PRXL2C (Peroxiredoxin like 2C)
Mixed, incl. Intracellular oxygen transport, and Intercellular adhesion molecule (ICAM), N-terminal domain: LOC106901168 (Cytoglobin-1-like); CYGB (Cytoglobin); LOC106890022 (Protein FAM196B-like); TWSG1 (Twisted gastrulation BMP signaling modulator 1); PAPLN (Presenilin 1); HROB (Homologous recombination factor with OB-fold); ERFE (Erythroferrone); ENSCPUP00000020501 (annotation not available); ENSCPUP00000020502 (annotation not available); AOPEP (Aminopeptidase O (putative)); MB (Myoglobin); ENSCPUP00000024574 (annotation not available); ENSCPUP00000027038 (annotation not available); PAMR1 (Peptidase domain containing associated with muscle regeneration 1); NGB (Neuroglobin)
Intracellular oxygen transport, and Oxygen binding: CYGB (Cytoglobin); ENSCPUP00000020501 (annotation not available); ENSCPUP00000020502 (annotation not available); MB (Myoglobin); NGB (Neuroglobin)
Mixed, incl. Intercellular adhesion molecule (ICAM), N-terminal domain, and FAM196 family: LOC106890022 (Protein FAM196B-like); TWSG1 (Twisted gastrulation BMP signaling modulator 1); HROB (Homologous recombination factor with OB-fold); ERFE (Erythroferrone); ENSCPUP00000024574 (annotation not available); ENSCPUP00000027038 (annotation not available)
Mixed, incl. Selenocysteine, and Yip1 domain: SELENOM (Selenoprotein M); ENSCPUP00000001798 (annotation not available); YIPF7 (Yip1 domain family member 7); YIPF3 (Yip1 domain family member 3); YIPF4 (Yip1 domain family member 4); SELENOF (Selenoprotein F); YIPF5 (Yip1 domain family member 5); ENSCPUP00000010225 (annotation not available); LOC106896098 (Golgi apparatus membrane protein TVP23 homolog B-like); ENSCPUP00000016437 (annotation not available); DIO1 (Iodothyronine deiodinase 1); YIPF1 (Yip1 domain family member 1); MSRB1 (Methionine sulfoxide reductase B1); SELENOO (Selenoprotein O); TMEM60 (Transmembrane protein 60); SELENOP (Selenoprotein P); SELENON (Selenoprotein N); ENSCPUP00000024020 (annotation not available); SELENOK (Selenoprotein K); SELENOT (Selenoprotein T); TVP23A (Trans-golgi network vesicle protein 23 homolog A); SELENOS (Selenoprotein S); SH3BGRL (SH3 domain binding glutamate rich protein like); SEPSECS (Sep (O-phosphoserine) tRNA:Sec (selenocysteine) tRNA synthase); ENSCPUP00000028900 (annotation not available); ENSCPUP00000028901 (annotation not available); PSTK (phosphoseryl-tRNA kinase)
Mixed, incl. Selenocysteine, and Selenocysteine synthesis: SELENOM (Selenoprotein M); ENSCPUP00000001798 (annotation not available); SELENOF (Selenoprotein F); DIO1 (Iodothyronine deiodinase 1); MSRB1 (Methionine sulfoxide reductase B1); SELENOO (Selenoprotein O); SELENOP (Selenoprotein P); SELENON (Selenoprotein N); ENSCPUP00000024020 (annotation not available); SELENOK (Selenoprotein K); SELENOT (Selenoprotein T); SELENOS (Selenoprotein S); SH3BGRL (SH3 domain binding glutamate rich protein like); SEPSECS (Sep (O-phosphoserine) tRNA:Sec (selenocysteine) tRNA synthase); ENSCPUP00000028900 (annotation not available); ENSCPUP00000028901 (annotation not available); PSTK (phosphoseryl-tRNA kinase)
Mixed, incl. Response to selenium ion, and Selenocysteine: SELENOM (Selenoprotein M); SELENOF (Selenoprotein F); MSRB1 (Methionine sulfoxide reductase B1); SELENOO (Selenoprotein O); SELENOP (Selenoprotein P); SELENON (Selenoprotein N); ENSCPUP00000024020 (annotation not available); SELENOK (Selenoprotein K); SELENOT (Selenoprotein T); SELENOS (Selenoprotein S); SH3BGRL (SH3 domain binding glutamate rich protein like)
Mixed, incl. Derlin-1-VIMP complex, and Response to selenium ion: SELENOM (Selenoprotein M); SELENOF (Selenoprotein F); SELENOK (Selenoprotein K); SELENOT (Selenoprotein T); SELENOS (Selenoprotein S)
MET activates PTPN11: GRB2 (Growth factor receptor bound protein 2); SOS1 (SOS Ras/Rac guanine nucleotide exchange factor 1); PTPN11 (Protein tyrosine phosphatase non-receptor type 11); GAB1 (GRB2 associated binding protein 1); LOC106887783 (Tyrosine-protein phosphatase non-receptor type 11-like)
Yip1 domain, and Positive regulation of extracellular matrix constituent secretion: YIPF7 (Yip1 domain family member 7); YIPF3 (Yip1 domain family member 3); YIPF4 (Yip1 domain family member 4); YIPF5 (Yip1 domain family member 5); ENSCPUP00000016437 (annotation not available); YIPF1 (Yip1 domain family member 1)
Mixed, incl. CCDC85 family, and Caveolin-mediated endocytosis: CCDC85C (Coiled-coil domain containing 85C); CARD19 (Caspase recruitment domain family member 19); SUSD3 (Sushi domain containing 3); RASGEF1A (RasGEF domain family member 1A); MLC1 (Modulator of VRAC current 1); ARHGAP23 (Rho GTPase activating protein 23); RPS19BP1 (Ribosomal protein S19 binding protein 1); ABTB1 (Ankyrin repeat and BTB domain containing 1); CCDC85A (Coiled-coil domain containing 85A); DTWD1 (DTW domain containing 1)
Mixed, incl. Caveolin-mediated endocytosis, and CARD domain binding: CARD19 (Caspase recruitment domain family member 19); SUSD3 (Sushi domain containing 3); RASGEF1A (RasGEF domain family member 1A); MLC1 (Modulator of VRAC current 1); ABTB1 (Ankyrin repeat and BTB domain containing 1)
CCDC85 family, and tRNA-uridine aminocarboxypropyltransferase activity: CCDC85C (Coiled-coil domain containing 85C); ARHGAP23 (Rho GTPase activating protein 23); RPS19BP1 (Ribosomal protein S19 binding protein 1); CCDC85A (Coiled-coil domain containing 85A); DTWD1 (DTW domain containing 1)
Mixed, incl. Negative regulation of chondrocyte development, and Positive regulation of non-motile cilium assembly: LRRC75A (Leucine rich repeat containing 75A); ZC3HC1 (Zinc finger C3HC-type containing 1); ATMIN (ATM interactor); MAP1B (Microtubule associated protein 1B); RFLNB (Refilin B)
Heterotrimeric G-protein complex, and Amine ligand-binding receptors: GNG3 (G protein subunit gamma 3); DRD5 (Dopamine receptor D5); GNA12 (G protein subunit alpha 12); GNG5 (G protein subunit gamma 5); ADRB1 (Adrenoceptor beta 1); HTR1F (5-hydroxytryptamine receptor 1F); GNAI2 (G protein subunit alpha i2); ADRB3 (Adrenoceptor beta 3); GNB3 (G protein subunit beta 3); PTGER4 (Prostaglandin E receptor 4); GNB1 (G protein subunit beta 1); GNAL (G protein subunit alpha L); ENSCPUP00000009624 (annotation not available); DRD3 (Dopamine receptor D3); GNA11 (Guanine nucleotide-binding protein subunit alpha-11); ADRA1B (Adrenoceptor alpha 1B); HTR4 (5-hydroxytryptamine receptor 4); ADRB2 (Adrenoceptor beta 2); DRD1 (Dopamine receptor D1); ADRA1D (Adrenoceptor alpha 1D); ENSCPUP00000012354 (annotation not available); ENSCPUP00000012388 (annotation not available); LOC106902858 (5-hydroxytryptamine receptor 7-like); CNR1 (Cannabinoid receptor 1); HTR1E (5-hydroxytryptamine receptor 1E); GNAZ (G protein subunit alpha z); GNA14 (Guanine nucleotide-binding protein subunit alpha-14); GNB4 (G protein subunit beta 4); HTR2C (5-hydroxytryptamine receptor 2C); GNG4 (G protein subunit gamma 4); GNG13 (G protein subunit gamma 13); TBXA2R (Thromboxane A2 receptor); HTR2A (5-hydroxytryptamine receptor 2A); GNG10 (G protein subunit gamma 10); LPAR1 (Lysophosphatidic acid receptor 1); HTR1D (5-hydroxytryptamine receptor 1D); GNGT2 (G protein subunit gamma transducin 2); GPSM1 (G protein signaling modulator 1); GNAI1 (Guanine nucleotide-binding protein G(i) subunit alpha-1); HTR1A (5-hydroxytryptamine receptor 1A); DRD4 (Dopamine receptor D4); PTGER3 (Prostaglandin E receptor 3); GNG12 (G protein subunit gamma 12); LOC106886776 (5-hydroxytryptamine receptor 5A-like); GNB5 (G protein subunit beta 5); GNG7 (G protein subunit gamma 7); ADRA1A (Adrenoceptor alpha 1A); HTR2B (5-hydroxytryptamine receptor 2B); HTR1B (5-hydroxytryptamine receptor 1B); GNAI3 (Guanine nucleotide-binding protein G(k) subunit alpha-like); GNG2 (G protein subunit gamma 2); PTGER2 (Prostaglandin E2 receptor EP2 subtype-like); GNA13 (G protein subunit alpha 13); ADCYAP1R1 (ADCYAP receptor type I); HTR5A (5-hydroxytryptamine receptor 5A)
Heterotrimeric G-protein complex, and Amine ligand-binding receptors: GNG3 (G protein subunit gamma 3); DRD5 (Dopamine receptor D5); GNA12 (G protein subunit alpha 12); GNG5 (G protein subunit gamma 5); ADRB1 (Adrenoceptor beta 1); HTR1F (5-hydroxytryptamine receptor 1F); GNAI2 (G protein subunit alpha i2); ADRB3 (Adrenoceptor beta 3); GNB3 (G protein subunit beta 3); PTGER4 (Prostaglandin E receptor 4); GNB1 (G protein subunit beta 1); GNAL (G protein subunit alpha L); ENSCPUP00000009624 (annotation not available); DRD3 (Dopamine receptor D3); ADRA1B (Adrenoceptor alpha 1B); HTR4 (5-hydroxytryptamine receptor 4); ADRB2 (Adrenoceptor beta 2); DRD1 (Dopamine receptor D1); ADRA1D (Adrenoceptor alpha 1D); ENSCPUP00000012354 (annotation not available); ENSCPUP00000012388 (annotation not available); LOC106902858 (5-hydroxytryptamine receptor 7-like); CNR1 (Cannabinoid receptor 1); HTR1E (5-hydroxytryptamine receptor 1E); GNAZ (G protein subunit alpha z); GNA14 (Guanine nucleotide-binding protein subunit alpha-14); GNB4 (G protein subunit beta 4); GNG4 (G protein subunit gamma 4); GNG13 (G protein subunit gamma 13); TBXA2R (Thromboxane A2 receptor); GNG10 (G protein subunit gamma 10); LPAR1 (Lysophosphatidic acid receptor 1); HTR1D (5-hydroxytryptamine receptor 1D); GNGT2 (G protein subunit gamma transducin 2); GPSM1 (G protein signaling modulator 1); GNAI1 (Guanine nucleotide-binding protein G(i) subunit alpha-1); DRD4 (Dopamine receptor D4); PTGER3 (Prostaglandin E receptor 3); GNG12 (G protein subunit gamma 12); LOC106886776 (5-hydroxytryptamine receptor 5A-like); GNB5 (G protein subunit beta 5); GNG7 (G protein subunit gamma 7); ADRA1A (Adrenoceptor alpha 1A); GNAI3 (Guanine nucleotide-binding protein G(k) subunit alpha-like); GNG2 (G protein subunit gamma 2); PTGER2 (Prostaglandin E2 receptor EP2 subtype-like); GNA13 (G protein subunit alpha 13); ADCYAP1R1 (ADCYAP receptor type I); HTR5A (5-hydroxytryptamine receptor 5A)
Heterotrimeric G-protein complex, and Amine ligand-binding receptors: GNG3 (G protein subunit gamma 3); DRD5 (Dopamine receptor D5); GNA12 (G protein subunit alpha 12); GNG5 (G protein subunit gamma 5); ADRB1 (Adrenoceptor beta 1); HTR1F (5-hydroxytryptamine receptor 1F); GNAI2 (G protein subunit alpha i2); ADRB3 (Adrenoceptor beta 3); GNB3 (G protein subunit beta 3); PTGER4 (Prostaglandin E receptor 4); GNB1 (G protein subunit beta 1); GNAL (G protein subunit alpha L); ENSCPUP00000009624 (annotation not available); DRD3 (Dopamine receptor D3); HTR4 (5-hydroxytryptamine receptor 4); ADRB2 (Adrenoceptor beta 2); DRD1 (Dopamine receptor D1); ENSCPUP00000012354 (annotation not available); ENSCPUP00000012388 (annotation not available); LOC106902858 (5-hydroxytryptamine receptor 7-like); CNR1 (Cannabinoid receptor 1); HTR1E (5-hydroxytryptamine receptor 1E); GNAZ (G protein subunit alpha z); GNB4 (G protein subunit beta 4); GNG4 (G protein subunit gamma 4); GNG13 (G protein subunit gamma 13); GNG10 (G protein subunit gamma 10); LPAR1 (Lysophosphatidic acid receptor 1); HTR1D (5-hydroxytryptamine receptor 1D); GNGT2 (G protein subunit gamma transducin 2); GPSM1 (G protein signaling modulator 1); GNAI1 (Guanine nucleotide-binding protein G(i) subunit alpha-1); DRD4 (Dopamine receptor D4); PTGER3 (Prostaglandin E receptor 3); GNG12 (G protein subunit gamma 12); LOC106886776 (5-hydroxytryptamine receptor 5A-like); GNB5 (G protein subunit beta 5); GNG7 (G protein subunit gamma 7); GNAI3 (Guanine nucleotide-binding protein G(k) subunit alpha-like); GNG2 (G protein subunit gamma 2); PTGER2 (Prostaglandin E2 receptor EP2 subtype-like); GNA13 (G protein subunit alpha 13); ADCYAP1R1 (ADCYAP receptor type I); HTR5A (5-hydroxytryptamine receptor 5A)
ADP signalling through P2Y purinoceptor 12, and Adenylate cyclase-inhibiting serotonin receptor signaling pathway: GNG3 (G protein subunit gamma 3); GNA12 (G protein subunit alpha 12); GNG5 (G protein subunit gamma 5); HTR1F (5-hydroxytryptamine receptor 1F); GNAI2 (G protein subunit alpha i2); GNB3 (G protein subunit beta 3); PTGER4 (Prostaglandin E receptor 4); GNB1 (G protein subunit beta 1); DRD3 (Dopamine receptor D3); ENSCPUP00000012354 (annotation not available); CNR1 (Cannabinoid receptor 1); HTR1E (5-hydroxytryptamine receptor 1E); GNAZ (G protein subunit alpha z); GNB4 (G protein subunit beta 4); GNG4 (G protein subunit gamma 4); GNG13 (G protein subunit gamma 13); GNG10 (G protein subunit gamma 10); LPAR1 (Lysophosphatidic acid receptor 1); HTR1D (5-hydroxytryptamine receptor 1D); GNGT2 (G protein subunit gamma transducin 2); GPSM1 (G protein signaling modulator 1); GNAI1 (Guanine nucleotide-binding protein G(i) subunit alpha-1); DRD4 (Dopamine receptor D4); PTGER3 (Prostaglandin E receptor 3); GNG12 (G protein subunit gamma 12); LOC106886776 (5-hydroxytryptamine receptor 5A-like); GNB5 (G protein subunit beta 5); GNG7 (G protein subunit gamma 7); GNAI3 (Guanine nucleotide-binding protein G(k) subunit alpha-like); GNG2 (G protein subunit gamma 2); PTGER2 (Prostaglandin E2 receptor EP2 subtype-like); GNA13 (G protein subunit alpha 13); HTR5A (5-hydroxytryptamine receptor 5A)
ADP signalling through P2Y purinoceptor 12, and Prostanoid ligand receptors: GNG3 (G protein subunit gamma 3); GNA12 (G protein subunit alpha 12); GNG5 (G protein subunit gamma 5); HTR1F (5-hydroxytryptamine receptor 1F); GNB3 (G protein subunit beta 3); PTGER4 (Prostaglandin E receptor 4); GNB1 (G protein subunit beta 1); DRD3 (Dopamine receptor D3); ENSCPUP00000012354 (annotation not available); CNR1 (Cannabinoid receptor 1); HTR1E (5-hydroxytryptamine receptor 1E); GNAZ (G protein subunit alpha z); GNB4 (G protein subunit beta 4); GNG4 (G protein subunit gamma 4); GNG13 (G protein subunit gamma 13); GNG10 (G protein subunit gamma 10); LPAR1 (Lysophosphatidic acid receptor 1); GNGT2 (G protein subunit gamma transducin 2); GNAI1 (Guanine nucleotide-binding protein G(i) subunit alpha-1); DRD4 (Dopamine receptor D4); PTGER3 (Prostaglandin E receptor 3); GNG12 (G protein subunit gamma 12); GNB5 (G protein subunit beta 5); GNG7 (G protein subunit gamma 7); GNAI3 (Guanine nucleotide-binding protein G(k) subunit alpha-like); GNG2 (G protein subunit gamma 2); PTGER2 (Prostaglandin E2 receptor EP2 subtype-like); GNA13 (G protein subunit alpha 13)
ADP signalling through P2Y purinoceptor 12, and D5 dopamine receptor binding: GNG3 (G protein subunit gamma 3); GNA12 (G protein subunit alpha 12); GNG5 (G protein subunit gamma 5); GNB3 (G protein subunit beta 3); GNB1 (G protein subunit beta 1); DRD3 (Dopamine receptor D3); ENSCPUP00000012354 (annotation not available); HTR1E (5-hydroxytryptamine receptor 1E); GNAZ (G protein subunit alpha z); GNB4 (G protein subunit beta 4); GNG13 (G protein subunit gamma 13); GNG10 (G protein subunit gamma 10); LPAR1 (Lysophosphatidic acid receptor 1); GNGT2 (G protein subunit gamma transducin 2); GNAI1 (Guanine nucleotide-binding protein G(i) subunit alpha-1); DRD4 (Dopamine receptor D4); GNG12 (G protein subunit gamma 12); GNB5 (G protein subunit beta 5); GNG7 (G protein subunit gamma 7); GNAI3 (Guanine nucleotide-binding protein G(k) subunit alpha-like); GNA13 (G protein subunit alpha 13)
G beta:gamma signalling through BTK: GNG5 (G protein subunit gamma 5); GNB3 (G protein subunit beta 3); GNB1 (G protein subunit beta 1); ENSCPUP00000012354 (annotation not available); HTR1E (5-hydroxytryptamine receptor 1E); GNAZ (G protein subunit alpha z); GNG13 (G protein subunit gamma 13); GNG10 (G protein subunit gamma 10); GNGT2 (G protein subunit gamma transducin 2); GNG12 (G protein subunit gamma 12); GNB5 (G protein subunit beta 5); GNG7 (G protein subunit gamma 7)
G beta:gamma signalling through BTK: GNG5 (G protein subunit gamma 5); GNB3 (G protein subunit beta 3); GNAZ (G protein subunit alpha z); GNG13 (G protein subunit gamma 13); GNG10 (G protein subunit gamma 10); GNGT2 (G protein subunit gamma transducin 2); GNB5 (G protein subunit beta 5)
G beta:gamma signalling through BTK: GNB1 (G protein subunit beta 1); ENSCPUP00000012354 (annotation not available); HTR1E (5-hydroxytryptamine receptor 1E); GNG12 (G protein subunit gamma 12); GNG7 (G protein subunit gamma 7)
D5 dopamine receptor binding, and GGL domain: GNG3 (G protein subunit gamma 3); GNA12 (G protein subunit alpha 12); GNB4 (G protein subunit beta 4); LPAR1 (Lysophosphatidic acid receptor 1); GNA13 (G protein subunit alpha 13)
Adenylate cyclase-activating dopamine receptor signaling pathway, and Regulation of systemic arterial blood pressure by norepinephrine-epinephrine: DRD5 (Dopamine receptor D5); ADRB1 (Adrenoceptor beta 1); ADRB3 (Adrenoceptor beta 3); GNAL (G protein subunit alpha L); ENSCPUP00000009624 (annotation not available); HTR4 (5-hydroxytryptamine receptor 4); ADRB2 (Adrenoceptor beta 2); DRD1 (Dopamine receptor D1); ENSCPUP00000012388 (annotation not available); ADCYAP1R1 (ADCYAP receptor type I)
Regulation of systemic arterial blood pressure by norepinephrine-epinephrine, and Adenylate cyclase-activating dopamine receptor signaling pathway: ADRB1 (Adrenoceptor beta 1); ADRB3 (Adrenoceptor beta 3); GNAL (G protein subunit alpha L); ENSCPUP00000009624 (annotation not available); ADRB2 (Adrenoceptor beta 2)
Mixed, incl. HPC2 and ubinuclein domain, and Golgi-localised syntaxin-1-binding clamp: UBN2 (Ubinuclein 2); ENSCPUP00000002463 (annotation not available); SYBU (Syntabulin); LOC106886666 (Uncharacterized LOC106886666); MFF (Mitochondrial fission factor); ZNF704 (Zinc finger protein 704); ENSCPUP00000024091 (annotation not available)
alpha1-adrenergic receptor activity, and Fatty Acids bound to GPR40 (FFAR1) regulate insulin secretion: ADRA1B (Adrenoceptor alpha 1B); ADRA1D (Adrenoceptor alpha 1D); GNA14 (Guanine nucleotide-binding protein subunit alpha-14); TBXA2R (Thromboxane A2 receptor); ADRA1A (Adrenoceptor alpha 1A)
Phospholipase C-activating serotonin receptor signaling pathway, and Positive regulation of phosphatidylinositol biosynthetic process: GNA11 (Guanine nucleotide-binding protein subunit alpha-11); HTR2C (5-hydroxytryptamine receptor 2C); HTR2A (5-hydroxytryptamine receptor 2A); HTR1A (5-hydroxytryptamine receptor 1A); HTR2B (5-hydroxytryptamine receptor 2B)
Adenosine P1 receptors: ADORA2A (Adenosine A2a receptor); ADORA3 (Adenosine receptor A3-like); P2RY1 (Purinergic receptor P2Y1); ADORA1 (Adenosine A1 receptor); ADORA2B (Adenosine A2b receptor)
Mixed, incl. G protein-coupled receptor kinase activity, and G protein-coupled receptor internalization: LOC106887701 (C-C chemokine receptor type 8-like); RCVRN (Recoverin); ENSCPUP00000006605 (annotation not available); GPR161 (G protein-coupled receptor 161); CXCR6 (C-X-C motif chemokine receptor 6); LOC106897641 (G protein-coupled receptor kinase 5-like); ENSCPUP00000008483 (annotation not available); LOC106886822 (Olfactory receptor 10R2-like); LOC106886823 (Olfactory receptor 2A1/2A42-like); GRK4 (G protein-coupled receptor kinase 4); GRK6 (G protein-coupled receptor kinase 6); ARRB1 (Arrestin beta 1); GRK7 (ATPase Na+/K+ transporting subunit beta 3); CXCR4 (C-X-C motif chemokine receptor 4); ACKR3 (Atypical chemokine receptor 3); LOC106894753 (Green-sensitive opsin); ARR3 (Arrestin 3); RHO (Rhodopsin); SAG (S-antigen visual arrestin); ENSCPUP00000027993 (annotation not available); GRK3 (G protein-coupled receptor kinase 3); GRK5 (G protein-coupled receptor kinase 5)
Mixed, incl. G protein-coupled receptor kinase activity, and C-X-C chemokine receptor activity: LOC106887701 (C-C chemokine receptor type 8-like); RCVRN (Recoverin); GPR161 (G protein-coupled receptor 161); CXCR6 (C-X-C motif chemokine receptor 6); LOC106897641 (G protein-coupled receptor kinase 5-like); GRK4 (G protein-coupled receptor kinase 4); GRK6 (G protein-coupled receptor kinase 6); ARRB1 (Arrestin beta 1); GRK7 (ATPase Na+/K+ transporting subunit beta 3); CXCR4 (C-X-C motif chemokine receptor 4); ACKR3 (Atypical chemokine receptor 3); LOC106894753 (Green-sensitive opsin); ARR3 (Arrestin 3); RHO (Rhodopsin); SAG (S-antigen visual arrestin); GRK3 (G protein-coupled receptor kinase 3); GRK5 (G protein-coupled receptor kinase 5)
C-X-C chemokine receptor activity, and Negative adaptation of signaling pathway: LOC106887701 (C-C chemokine receptor type 8-like); GPR161 (G protein-coupled receptor 161); CXCR6 (C-X-C motif chemokine receptor 6); GRK4 (G protein-coupled receptor kinase 4); GRK6 (G protein-coupled receptor kinase 6); ARRB1 (Arrestin beta 1); CXCR4 (C-X-C motif chemokine receptor 4); ACKR3 (Atypical chemokine receptor 3); ARR3 (Arrestin 3); GRK3 (G protein-coupled receptor kinase 3)
